Organism: Musa acuminata
Source: MapMan bin assignment (PLAZA 5.0)

Genes assigned to this bin (1):
- Ma05_g26750

MapMan bin: Phytohormone action > gibberellin > transport > multi-functional transporter (NPF3.1)
Identifier: 11.6.4.1
Parent bin: Phytohormone action > gibberellin > transport
